Cytoskeleton organisation > actin and tubulin folding > Prefoldin co-chaperone complex > component PFD5
Miscanthus sinensis, MapMan bin assignment (PLAZA 5.0)

Identifier: 20.3.2.5
Parent bin: Cytoskeleton organisation > actin and tubulin folding > Prefoldin co-chaperone complex

Genes assigned to this bin (2):
- Misin02G187000
- Misin01G194700
